Organism: Ralstonia insidiosa. Proteins placed by automatic annotation (unreviewed entries).

Member: ribonucleoside-diphosphate reductase (EC 1.17.4.1). Genes: A9Y76_14825 (A0A191ZZP1), A9Y76_14820 (A0A191ZZV4), A9Y76_27415 (A0A192A779), A9Y76_27420 (A0A192A7U9)
  a 2'-deoxyribonucleoside 5'-diphosphate + [thioredoxin]-disulfide + H2O = a ribonucleoside 5'-diphosphate + [thioredoxin]-dithiol [RHEA:23252]

Pathway: DNA replication (genetic information processing) in Ralstonia insidiosa.
